EMBL GEMs Marinobacterium georgiense DSM 11526: Membrane Lipid Metabolism
Organism: Marinobacterium georgiense DSM 11526
53 reactions and 30 genes.
The model file names no subsystems; reactions are grouped by the subsystem or pathway that their identifiers have in BiGG, VMH, KEGG or MetaCyc, so a group may be only a fragment of its pathway.

1. Acyl-CoA dehydrogenase (butanoyl-CoA) (ACOAD1f), EC 1.3.99.3
   Butanoyl-CoA + Flavin adenine dinucleotide oxidized <=> Crotonoyl-CoA + Flavin adenine dinucleotide reduced  (cytosol)
   Genes: WP_091821993.1 or WP_091827020.1 or WP_091827978.1

2. 3-hydroxyacyl-CoA dehydratase (3-hydroxybutanoyl-CoA) (ECOAH1), EC 4.2.1.55
   (S)-3-Hydroxybutanoyl-CoA <=> Crotonoyl-CoA + H2O  (cytosol)
   Genes: WP_091823966.1 or WP_091824211.1 or WP_091826567.1 or WP_091827021.1 or WP_091827976.1

3. Acyl-CoA dehydrogenase (hexanoyl-CoA) (ACOAD2f), EC 1.3.99.3
   Flavin adenine dinucleotide oxidized + Hexanoyl-CoA (n-C6:0CoA) <=> Flavin adenine dinucleotide reduced + Trans-Hex-2-enoyl-CoA  (cytosol)
   Genes: WP_091821993.1 or WP_091827020.1 or WP_091827978.1

4. 3-hydroxyacyl-CoA dehydratase (3-hydroxyhexanoyl-CoA) (ECOAH2), EC 4.2.1.74
   (S)-3-Hydroxyhexanoyl-CoA <=> H2O + Trans-Hex-2-enoyl-CoA  (cytosol)
   Genes: WP_091823966.1 or WP_091824211.1 or WP_091826567.1 or WP_091827021.1 or WP_091827976.1

5. Acyl-CoA dehydrogenase (octanoyl-CoA) (ACOAD3f), EC 1.3.99.3
   Flavin adenine dinucleotide oxidized + Octanoyl-CoA (n-C8:0CoA) <=> Flavin adenine dinucleotide reduced + Trans-Oct-2-enoyl-CoA  (cytosol)
   Genes: WP_091821993.1 or WP_091827978.1

6. 3-hydroxyacyl-CoA dehydratase (3-hydroxyoctanoyl-CoA) (ECOAH3), EC 4.2.1.74
   (S)-3-Hydroxyoctanoyl-CoA <=> H2O + Trans-Oct-2-enoyl-CoA  (cytosol)
   Genes: WP_091823966.1 or WP_091824211.1 or WP_091826567.1 or WP_091827021.1 or WP_091827976.1

7. Acyl-CoA dehydrogenase (dodecanoyl-CoA) (ACOAD5f), EC 1.3.99.3
   Dodecanoyl-CoA (n-C12:0CoA) + Flavin adenine dinucleotide oxidized => Trans-Dodec-2-enoyl-CoA + Flavin adenine dinucleotide reduced  (cytosol)
   Genes: WP_091821993.1 or WP_091827978.1

8. 3-hydroxyacyl-CoA dehydratase (3-hydroxydodecanoyl-CoA) (ECOAH5), EC 4.2.1.74
   (S)-3-Hydroxydodecanoyl-CoA <=> Trans-Dodec-2-enoyl-CoA + H2O  (cytosol)
   Genes: WP_091823966.1 or WP_091824211.1 or WP_091826567.1 or WP_091827021.1 or WP_091827976.1

9. Acyl-CoA dehydrogenase (tetradecanoyl-CoA) (ACOAD6f), EC 1.3.99.3
   Flavin adenine dinucleotide oxidized + Tetradecanoyl-CoA (n-C14:0CoA) <=> Flavin adenine dinucleotide reduced + Trans-Tetradec-2-enoyl-CoA  (cytosol)
   Genes: WP_091821993.1 or WP_091827978.1

10. 3-cis-2-trans-enoyl-CoA isomerase (CTECOAI6), EC 5.3.3.8
   Tetradecenoyl-CoA (n-C14:1CoA) <=> Trans-Tetradec-2-enoyl-CoA  (cytosol)
   Genes: WP_091824211.1 or WP_091825523.1 or WP_091826567.1 or WP_091827021.1 or WP_091827976.1

11. 3-hydroxyacyl-CoA dehydratase (3-hydroxytetradecanoyl-CoA) (ECOAH6), EC 4.2.1.74
   (S)-3-Hydroxytetradecanoyl-CoA <=> H2O + Trans-Tetradec-2-enoyl-CoA  (cytosol)
   Genes: WP_091823966.1 or WP_091824211.1 or WP_091826567.1 or WP_091827021.1 or WP_091827976.1

12. Acyl-CoA dehydrogenase (octadecanoyl-CoA) (ACOAD8f)
   Flavin adenine dinucleotide oxidized + Stearoyl-CoA (n-C18:0CoA) <=> Flavin adenine dinucleotide reduced + Trans-Octadec-2-enoyl-CoA  (cytosol)
   Genes: WP_091821993.1 or WP_091827978.1

13. 3-cis-2-trans-enoyl-CoA isomerase (CTECOAI8), EC 5.3.3.8
   Octadecenoyl-CoA (n-C18:1CoA) <=> Trans-Octadec-2-enoyl-CoA  (cytosol)
   Genes: WP_091824211.1 or WP_091825523.1 or WP_091826567.1 or WP_091827021.1 or WP_091827976.1

14. 3-hydroxyacyl-CoA dehydratase (3-hydroxyoctadecanoyl-CoA) (ECOAH8), EC 4.2.1.134
   (S)-3-Hydroxyoctadecanoyl-CoA <=> H2O + Trans-Octadec-2-enoyl-CoA  (cytosol)
   Genes: WP_091824211.1 or WP_091826567.1 or WP_091827021.1 or WP_091827976.1

15. 3-cis-2-trans-enoyl-CoA isomerase (CTECOAI7), EC 5.3.3.8
   Hexadecenoyl-CoA (n-C16:1CoA) <=> Trans-Hexadec-2-enoyl-CoA  (cytosol)
   Genes: WP_091824211.1 or WP_091825523.1 or WP_091826567.1 or WP_091827021.1 or WP_091827976.1

16. Acyl-CoA dehydrogenase (hexadecanoyl-CoA) (ACOAD7f), EC 1.3.99.3
   Flavin adenine dinucleotide oxidized + Palmitoyl-CoA (n-C16:0CoA) <=> Flavin adenine dinucleotide reduced + Trans-Hexadec-2-enoyl-CoA  (cytosol)
   Genes: WP_091821993.1 or WP_091827978.1

17. 3-hydroxyacyl-CoA dehydratase (3-hydroxyhexadecanoyl-CoA) (ECOAH7), EC 4.2.1.74
   (S)-3-Hydroxyhexadecanoyl-CoA <=> H2O + Trans-Hexadec-2-enoyl-CoA  (cytosol)
   Genes: WP_091823966.1 or WP_091824211.1 or WP_091826567.1 or WP_091827021.1 or WP_091827976.1

18. Acetyl-CoA C-acetyltransferase (ACACT1r), EC 2.3.1.9
   2 Acetyl-CoA <=> Acetoacetyl-CoA + Coenzyme A  (cytosol)
   Genes: WP_091821361.1 or WP_091823949.1 or WP_091827647.1 or WP_091827975.1 or WP_091828097.1

19. 3-hydroxyacyl-CoA dehydrogenase (acetoacetyl-CoA) (HACD1), EC 1.1.1.35
   Acetoacetyl-CoA + H+ + Nicotinamide adenine dinucleotide - reduced <=> (S)-3-Hydroxybutanoyl-CoA + Nicotinamide adenine dinucleotide  (cytosol)
   Genes: WP_091827206.1

20. 3-hydroxyacyl-CoA dehydrogenase (acetoacetyl-CoA) (HACD1i), EC 1.1.1.35
   (S)-3-Hydroxybutanoyl-CoA + Nicotinamide adenine dinucleotide => Acetoacetyl-CoA + H+ + Nicotinamide adenine dinucleotide - reduced  (cytosol)
   Genes: WP_091825523.1 or WP_091827977.1

21. 3-ketoacyl-CoA thiolase (KAT1), EC 2.3.1.9
   Acetoacetyl-CoA + Coenzyme A => 2 Acetyl-CoA  (cytosol)
   Genes: WP_091825103.1

22. Acetyl-CoA C-acyltransferase (butanoyl-CoA) (r) (ACACT2r), EC 2.3.1.9
   Acetyl-CoA + Butanoyl-CoA <=> 3-Oxohexanoyl-CoA + Coenzyme A  (cytosol)
   Genes: WP_091821361.1

23. 3-hydroxyacyl-CoA dehydrogenase (3-oxohexanoyl-CoA) (HACD2), EC 1.1.1.35
   3-Oxohexanoyl-CoA + H+ + Nicotinamide adenine dinucleotide - reduced <=> (S)-3-Hydroxyhexanoyl-CoA + Nicotinamide adenine dinucleotide  (cytosol)
   Genes: WP_091827206.1 or WP_091828098.1

24. 3-hydroxyacyl-CoA dehydrogenase (3-oxohexanoyl-CoA) (HACD2i), EC 1.1.1.35
   (S)-3-Hydroxyhexanoyl-CoA + Nicotinamide adenine dinucleotide => 3-Oxohexanoyl-CoA + H+ + Nicotinamide adenine dinucleotide - reduced  (cytosol)
   Genes: WP_091825523.1 or WP_091827977.1

25. Acetyl-CoA C-acyltransferase (hexanoyl-CoA) (r) (ACACT3r), EC 2.3.1.9
   Acetyl-CoA + Hexanoyl-CoA (n-C6:0CoA) <=> 3-Oxooctanoyl-CoA + Coenzyme A  (cytosol)
   Genes: WP_091821361.1

26. 3-hydroxyacyl-CoA dehydrogenase (3-oxooctanoyl-CoA) (HACD3), EC 1.1.1.35
   3-Oxooctanoyl-CoA + H+ + Nicotinamide adenine dinucleotide - reduced <=> (S)-3-Hydroxyoctanoyl-CoA + Nicotinamide adenine dinucleotide  (cytosol)
   Genes: WP_091827206.1 or WP_091828098.1

27. 3-hydroxyacyl-CoA dehydrogenase (3-oxooctanoyl-CoA) (HACD3i), EC 1.1.1.35
   (S)-3-Hydroxyoctanoyl-CoA + Nicotinamide adenine dinucleotide => 3-Oxooctanoyl-CoA + H+ + Nicotinamide adenine dinucleotide - reduced  (cytosol)
   Genes: WP_091825523.1 or WP_091827977.1

28. Acetyl-CoA C-acyltransferase (octanoyl-CoA) (r) (ACACT4r), EC 2.3.1.9
   Acetyl-CoA + Octanoyl-CoA (n-C8:0CoA) <=> 3-Oxodecanoyl-CoA + Coenzyme A  (cytosol)
   Genes: WP_091821361.1

29. 3-hydroxyacyl-CoA dehydrogenase (3-oxodecanoyl-CoA) (HACD4), EC 1.1.1.35
   3-Oxodecanoyl-CoA + H+ + Nicotinamide adenine dinucleotide - reduced <=> (S)-3-Hydroxydecanoyl-CoA + Nicotinamide adenine dinucleotide  (cytosol)
   Genes: WP_091827206.1 or WP_091828098.1

30. 3-hydroxyacyl-CoA dehydratase (3-hydroxydecanoyl-CoA) (ECOAH4), EC 4.2.1.74
   (S)-3-Hydroxydecanoyl-CoA <=> Trans-Dec-2-enoyl-CoA + H2O  (cytosol)
   Genes: WP_091823966.1 or WP_091824211.1 or WP_091826567.1 or WP_091827021.1 or WP_091827976.1

31. Acyl-CoA dehydrogenase (decanoyl-CoA) (ACOAD4f), EC 1.3.99.3
   Decanoyl-CoA (n-C10:0CoA) + Flavin adenine dinucleotide oxidized <=> Trans-Dec-2-enoyl-CoA + Flavin adenine dinucleotide reduced  (cytosol)
   Genes: WP_091821993.1 or WP_091827978.1

32. 3-hydroxyacyl-CoA dehydrogenase (3-oxodecanoyl-CoA) (HACD4i), EC 1.1.1.35
   (S)-3-Hydroxydecanoyl-CoA + Nicotinamide adenine dinucleotide => 3-Oxodecanoyl-CoA + H+ + Nicotinamide adenine dinucleotide - reduced  (cytosol)
   Genes: WP_091825523.1 or WP_091827977.1

33. Acetyl-CoA C-acyltransferase (dodecanoyl-CoA) (r) (ACACT6r), EC 2.3.1.9
   Acetyl-CoA + Dodecanoyl-CoA (n-C12:0CoA) <=> 3-Oxotetradecanoyl-CoA + Coenzyme A  (cytosol)
   Genes: WP_091821361.1

34. 3-hydroxyacyl-CoA dehydrogenase (3-oxotetradecanoyl-CoA) (HACD6), EC 1.1.1.35
   3-Oxotetradecanoyl-CoA + H+ + Nicotinamide adenine dinucleotide - reduced <=> (S)-3-Hydroxytetradecanoyl-CoA + Nicotinamide adenine dinucleotide  (cytosol)
   Genes: WP_091827206.1 or WP_091828098.1

35. 3-hydroxyacyl-CoA dehydrogenase (3-oxotetradecanoyl-CoA) (HACD6i), EC 1.1.1.35
   (S)-3-Hydroxytetradecanoyl-CoA + Nicotinamide adenine dinucleotide => 3-Oxotetradecanoyl-CoA + H+ + Nicotinamide adenine dinucleotide - reduced  (cytosol)
   Genes: WP_091825523.1 or WP_091827977.1

36. Acetyl-CoA C-acyltransferase (tetradecanoyl-CoA) (r) (ACACT7r), EC 2.3.1.9
   Acetyl-CoA + Tetradecanoyl-CoA (n-C14:0CoA) <=> 3-Oxohexadecanoyl-CoA + Coenzyme A  (cytosol)
   Genes: WP_091821361.1

37. 3-hydroxyacyl-CoA dehydrogenase (3-oxohexadecanoyl-CoA) (HACD7), EC 1.1.1.35
   3-Oxohexadecanoyl-CoA + H+ + Nicotinamide adenine dinucleotide - reduced <=> (S)-3-Hydroxyhexadecanoyl-CoA + Nicotinamide adenine dinucleotide  (cytosol)
   Genes: WP_091827206.1 or WP_091828098.1

38. 3-hydroxyacyl-CoA dehydrogenase (3-oxohexadecanoyl-CoA) (HACD7i), EC 1.1.1.35
   (S)-3-Hydroxyhexadecanoyl-CoA + Nicotinamide adenine dinucleotide => 3-Oxohexadecanoyl-CoA + H+ + Nicotinamide adenine dinucleotide - reduced  (cytosol)
   Genes: WP_091825523.1 or WP_091827977.1

39. Acetyl-CoA acyltransferase (hexadecanoyl-CoA), (r) (ACACT8r)
   3-Oxooctadecanoyl-CoA + Coenzyme A <=> Acetyl-CoA + Palmitoyl-CoA (n-C16:0CoA)  (cytosol)
   Genes: WP_091821361.1

40. Acetyl-CoA carboxylase (ACCOAC), EC 6.4.1.2
   Acetyl-CoA + ATP + Bicarbonate => ADP + H+ + Malonyl-CoA + Phosphate  (cytosol)
   Genes: WP_091821847.1 and WP_091825338.1 and WP_091825341.1 and WP_091826890.1

41. Malonyl-CoA-ACP transacylase (MCOATA), EC 2.3.1.86
   Acyl carrier protein + Malonyl-CoA <=> Coenzyme A + Malonyl-[acyl-carrier protein]  (cytosol)
   Genes: WP_091823992.1 or (WP_010323864.1 and WP_091823992.1)

42. Beta-ketoacyl-ACP synthase (KAS14), EC 2.3.1.86
   Acetyl-ACP + H+ + Malonyl-[acyl-carrier protein] => Acyl carrier protein + Acetoacetyl-ACP + CO2  (cytosol)
   Genes: WP_091823998.1 or WP_091826448.1 or WP_091826867.1 or WP_091827388.1

43. Acetyl-CoA ACP transacylase (ACOATA), EC 2.3.1.86
   Acyl carrier protein + Acetyl-CoA <=> Acetyl-ACP + Coenzyme A  (cytosol)
   Genes: WP_091826448.1 or WP_091826867.1 or WP_091827388.1

44. Beta-ketoacyl-ACP synthase (2) (KAS15), EC 2.3.1.180
   Acetyl-CoA + H+ + Malonyl-[acyl-carrier protein] => Acetoacetyl-ACP + CO2 + Coenzyme A  (cytosol)
   Genes: WP_091827388.1

45. 3-hydroxy-myristoyl-ACP synthesis (KAS16)
   Dodecanoyl-ACP (n-C12:0ACP) + 2 H+ + Malonyl-[acyl-carrier protein] + Nicotinamide adenine dinucleotide phosphate - reduced => (R)-3-Hydroxytetradecanoyl-[acyl-carrier protein] + Acyl carrier protein + CO2 + Nicotinamide adenine dinucleotide phosphate  (cytosol)
   Genes: WP_091823995.1 and WP_091823998.1

46. Malonyl-ACP decarboxylase (MACPD), EC 4.1.1.87
   H+ + Malonyl-[acyl-carrier protein] => Acetyl-ACP + CO2  (cytosol)
   Genes: WP_091826448.1 or WP_091827388.1

47. Acetyl-CoA C-acyltransferase (decanoyl-CoA) (r) (ACACT5r), EC 2.3.1.9
   3-Oxododecanoyl-CoA + Coenzyme A => Acetyl-CoA + Decanoyl-CoA (n-C10:0CoA)  (cytosol)
   Genes: WP_091821361.1

48. CDP-Diacylglycerol pyrophostatase (Ecoli) (CDAPPA_EC)
   H2O + 0.02 CDPdiacylglycerol (E coli) => CMP + 2 H+ + 0.02 Phosphatidate (E.coli)  (cytosol)

49. CDP-Diacylglycerol synthetase (Ecoli) (DASYN_EC)
   CTP + H+ + 0.02 Phosphatidate (E.coli) <=> Diphosphate + 0.02 CDPdiacylglycerol (E coli)  (cytosol)
   Genes: WP_091826880.1

50. 3-hydroxyacyl-CoA dehydrogenase (3-oxododecanoyl-CoA) (HACD5), EC 1.1.1.35
   3-Oxododecanoyl-CoA + H+ + Nicotinamide adenine dinucleotide - reduced <=> (S)-3-Hydroxydodecanoyl-CoA + Nicotinamide adenine dinucleotide  (cytosol)
   Genes: WP_091827206.1 or WP_091828098.1

51. 3-hydroxyacyl-CoA dehydrogenase (3-oxododecanoyl-CoA) (HACD5i), EC 1.1.1.35
   (S)-3-Hydroxydodecanoyl-CoA + Nicotinamide adenine dinucleotide => 3-Oxododecanoyl-CoA + H+ + Nicotinamide adenine dinucleotide - reduced  (cytosol)
   Genes: WP_091825523.1 or WP_091827977.1

52. 3-hydroxyacyl-CoA dehydrogenase (3-oxooctadecanoyl-CoA), peroxisomal (HACD8), EC 1.1.1.35
   3-Oxooctadecanoyl-CoA + H+ + Nicotinamide adenine dinucleotide - reduced <=> (S)-3-Hydroxyoctadecanoyl-CoA + Nicotinamide adenine dinucleotide  (cytosol)
   Genes: WP_091827206.1

53. 3-hydroxyacyl-CoA dehydrogenase (3-oxooctadecanoyl-CoA) (HACD8i), EC 1.1.1.35
   (S)-3-Hydroxyoctadecanoyl-CoA + Nicotinamide adenine dinucleotide => 3-Oxooctadecanoyl-CoA + H+ + Nicotinamide adenine dinucleotide - reduced  (cytosol)
   Genes: WP_091825523.1

Genes: WP_091821361.1, WP_091823949.1, WP_091827647.1, WP_091827975.1, WP_091828097.1, WP_091821847.1, WP_091825338.1, WP_091825341.1, WP_091826890.1, WP_091821993.1, WP_091827020.1, WP_091827978.1, WP_091826448.1, WP_091826867.1, WP_091827388.1, WP_091824211.1, WP_091825523.1, WP_091826567.1, WP_091827021.1, WP_091827976.1, WP_091826880.1, WP_091823966.1, WP_091827206.1, WP_091827977.1, WP_091828098.1, WP_091823998.1, WP_091823995.1, WP_091825103.1, WP_091823992.1, WP_010323864.1